Glycerophospholipid metabolism - Salvelinus sp. IW2-2015 (Arctic char)
KEGG pathway salp00564
Organism: Salvelinus sp. IW2-2015 (Arctic char) (Eukaryotes > Animals > Fishes > other Teleostei)
The steps and any description are KEGG's general ones. This genome's genes are matched to them by orthology.
Class: Metabolism > Lipid metabolism

[Phosphatidylcholine (PC) biosynthesis, choline => PC (module M00090, complete in this genome)]
1. Choline => Choline phosphate. ATP + Choline <=> ADP + Choline phosphate (R01021, EC 2.7.1.32). Catalysed by choline/ethanolamine kinase: chka (111952539), 111962383, chkb (111962554).
2. Choline phosphate => CDP-choline. CTP + Choline phosphate <=> Diphosphate + CDP-choline (R01890, EC 2.7.7.15). Catalysed by choline-phosphate cytidylyltransferase: 111950596, 111953826, 111957093, 111964274, pcyt1ba (111972932), pcyt1aa (111979607), 112069335.
3. CDP-choline => Phosphatidylcholine. CDP-choline + 1,2-Diacyl-sn-glycerol <=> CMP + Phosphatidylcholine (R01321, EC 2.7.8.2). Catalysed by diacylglycerol cholinephosphotransferase: 111949339, 111951424; choline/ethanolamine phosphotransferase: 111963366, 111966379, 111970364, 111976690.

[Phosphatidylcholine (PC) biosynthesis, PE => PC (module M00091, complete in this genome)]
1. Phosphatidylethanolamine => Phosphatidyl-N-methylethanolamine. S-Adenosyl-L-methionine + Phosphatidylethanolamine <=> S-Adenosyl-L-homocysteine + Phosphatidyl-N-methylethanolamine (R02056, EC 2.1.1.17). Catalysed by phosphatidylethanolamine/phosphatidyl-N-methylethanolamine N-methyltransferase: pemt (111978134).
2. Phosphatidyl-N-methylethanolamine => Phosphatidyl-N-dimethylethanolamine. S-Adenosyl-L-methionine + Phosphatidyl-N-methylethanolamine <=> S-Adenosyl-L-homocysteine + Phosphatidyl-N-dimethylethanolamine (R03424, EC 2.1.1.71). Catalysed by phosphatidylethanolamine/phosphatidyl-N-methylethanolamine N-methyltransferase: pemt.
3. Phosphatidyl-N-dimethylethanolamine => Phosphatidylcholine. S-Adenosyl-L-methionine + Phosphatidyl-N-dimethylethanolamine <=> S-Adenosyl-L-homocysteine + Phosphatidylcholine (R01320, EC 2.1.1.71). Catalysed by phosphatidylethanolamine/phosphatidyl-N-methylethanolamine N-methyltransferase: pemt.

[Phosphatidylethanolamine (PE) biosynthesis, ethanolamine => PE (module M00092, complete in this genome)]
1. Ethanolamine => Ethanolamine phosphate. ATP + Ethanolamine <=> ADP + Ethanolamine phosphate (R01468, EC 2.7.1.82). Catalysed by ethanolamine kinase: zgc:113516 (111962132), 111967511, 111970029, 112069327, 112072656; choline/ethanolamine kinase: chka, 111962383, chkb.
2. Ethanolamine phosphate => CDP-ethanolamine. CTP + Ethanolamine phosphate <=> Diphosphate + CDP-ethanolamine (R02038, EC 2.7.7.14). Catalysed by ethanolamine-phosphate cytidylyltransferase: 112077504.
3. CDP-ethanolamine => Phosphatidylethanolamine. CDP-ethanolamine + 1,2-Diacyl-sn-glycerol <=> CMP + Phosphatidylethanolamine (R02057, EC 2.7.8.1). Catalysed by choline/ethanolamine phosphotransferase: 111963366, 111966379, 111970364, 111976690.

[Phosphatidylethanolamine (PE) biosynthesis, PA => PS => PE (module M00093, partly present)]
1. Phosphatidate => CDP-diacylglycerol. CTP + Phosphatidate <=> Diphosphate + CDP-diacylglycerol (R01799, EC 2.7.7.41). Catalysed by phosphatidate cytidylyltransferase: 111957759, 111974531, 112076202.
2. CDP-diacylglycerol => Phosphatidylserine. Reaction R01800. No gene is listed for this step.
3. Phosphatidylserine => Phosphatidylethanolamine. Phosphatidylserine <=> Phosphatidylethanolamine + CO2 (R02055, EC 4.1.1.65). Catalysed by phosphatidylserine decarboxylase: 111961739, pisd (111963927).

[Further reactions]
- Choline => Acetylcholine. Acetyl-CoA + Choline <=> CoA + Acetylcholine (R01023, EC 2.3.1.6). Catalysed by choline O-acetyltransferase: chata (111978578).
- Acetylcholine => Choline. Acetylcholine + H2O <=> Choline + Acetate (R01026, EC 3.1.1.7). Catalysed by acetylcholinesterase: ache (111952210).
- Choline phosphate => Choline. Choline phosphate + H2O <=> Choline + Orthophosphate (R06871, EC 3.1.3.75). Catalysed by phosphoethanolamine/phosphocholine phosphatase: 111978385, 111981137, 111981248.
- Phosphatidylcholine => Phosphatidate. Phosphatidylcholine + H2O <=> Phosphatidate + Choline (R01310, EC 3.1.4.4). Catalysed by phospholipase D1/2: pld2 (111950576), 111973160, 111980817; phospholipase D3/4: 111963226, 111982799, 111982801, 112068201.
- Phosphatidate => 1,2-Diacyl-sn-glycerol. Phosphatidate + H2O <=> 1,2-Diacyl-sn-glycerol + Orthophosphate (R02239, EC 3.1.3.4). Catalysed by phospholipid phosphatase: plpp2a (111953451), 111957262, 111958007, 111961293, 111972255, plpp3 (111972286), 111975039, 111975818, 111979439, 111980881, ppap2d (111981985), 112073223; phosphatidate phosphatase LPIN: lpin2 (111953280), 111962340, lpin1a (111963120), 111970446, 112080388; diacylglycerol diphosphate phosphatase / phosphatidate phosphatase: plpp5 (111970267), 111973731, 111977697, plpp4 (112067851).
- 1,2-Diacyl-sn-glycerol => Phosphatidate. ATP + 1,2-Diacyl-sn-glycerol <=> ADP + Phosphatidate (R02240, EC 2.7.1.107). Catalysed by diacylglycerol kinase (ATP): 111949925, 111951332, 111951872, 111955773, 111956496, dgkb (111959132), 111959411, dgkh (111959536), 111960631, dgkzb (111962078), 111965130, 111965151, 111965633, 111967410, 111969219, 111973980, 111976210, 111977005.
- Phosphatidylcholine => 1-Acyl-sn-glycero-3-phosphocholine. Phosphatidylcholine + H2O <=> 1-Acyl-sn-glycero-3-phosphocholine + Fatty acid (R01315, EC 3.1.1.4). Catalysed by secretory phospholipase A2: 111949941, 111950505, 111957543, 111963655, 111974663, 111974665, 111975153, 111980488, 111981698, 111982298, pla2g3 (112072917), 112073888, 112073889, 112074112, pla2g12a (112074564), 112074600, proca1 (112080496); phospholipase B1, membrane-associated: plb1 (111954330), si:dkey-177p2.18 (111954458), 112068685; cytosolic phospholipase A2: 111971555, pla2g4ab (111975415), pla2g4f.1 (111978689), pla2g4aa (111979756); calcium-independent phospholipase A2: pla2g6 (112078038); HRAS-like suppressor 3: 111964201, 111965937, 111965938, 111967267.
- 1-Acyl-sn-glycero-3-phosphocholine => Phosphatidylcholine. Acyl-CoA + 1-Acyl-sn-glycero-3-phosphocholine <=> CoA + Phosphatidylcholine (R01318, EC 2.3.1.23). Catalysed by lysophosphatidylcholine acyltransferase / lyso-PAF acetyltransferase: lpcat1 (111955051), lpcat2 (112077139); lysophospholipid acyltransferase: lpcat4 (111952481); lysophospholipid acyltransferase 5: 111959007, 111965224.
- Phosphatidylcholine => 2-Acyl-sn-glycero-3-phosphocholine. Phosphatidylcholine + H2O <=> 2-Acyl-sn-glycero-3-phosphocholine + Fatty acid (R01316, EC 3.1.1.32). Catalysed by HRAS-like suppressor 3: 111964201, 111965937, 111965938, 111967267.
- Phosphatidylcholine => 1-Acyl-sn-glycero-3-phosphocholine. Phosphatidylcholine + Sterol <=> 1-Acyl-sn-glycero-3-phosphocholine + Steryl ester (R02114, EC 2.3.1.43). Catalysed by lecithin-cholesterol acyltransferase: 111952179, lcat (111962272), 112070622.
- 1-Acyl-sn-glycero-3-phosphocholine => sn-Glycero-3-phosphocholine. 1-Acyl-sn-glycero-3-phosphocholine + H2O <=> sn-Glycero-3-phosphocholine + Fatty acid (R02746, EC 3.1.1.5). Catalysed by lysophospholipase I: lypla1 (111953421); lysophospholipase III: 111952180, 111962274; phospholipase B1, membrane-associated: plb1, si:dkey-177p2.18, 112068685; lysophospholipid hydrolase: 111963960, 111974955, pnpla6 (112070863), 112074382.
- sn-Glycero-3-phosphocholine => sn-Glycerol 3-phosphate + Choline. sn-Glycero-3-phosphocholine + H2O <=> Choline + sn-Glycerol 3-phosphate (R01030, EC 3.1.4.2). Catalysed by glycerophosphocholine phosphodiesterase GPCPD1: gpcpd1 (111954649), 112074500; glycerophosphocholine phosphodiesterase: 111982771.
- sn-Glycerol 3-phosphate <=> Glycerone phosphate. sn-Glycerol 3-phosphate + NAD+ <=> Glycerone phosphate + NADH + H+ (R00842, EC 1.1.1.8). Catalysed by glycerol-3-phosphate dehydrogenase (NAD+): 111953261, 111966246, 111970907, 111976508, 112071210.
- Glycerone phosphate => Acylglycerone phosphate. Acyl-CoA + Glycerone phosphate <=> CoA + Acylglycerone phosphate (R01013, EC 2.3.1.42). Catalysed by glyceronephosphate O-acyltransferase: gnpat (111954372), 112076968.
- 1-Acyl-sn-glycerol 3-phosphate => Phosphatidate. Phosphatidate + CoA <=> 1-Acyl-sn-glycerol 3-phosphate + Acyl-CoA (R02241, EC 2.3.1.51). Catalysed by lysophosphatidate acyltransferase: 111961810, 111963839; lysocardiolipin and lysophospholipid acyltransferase: lclat1 (111968592); lysophospholipid acyltransferase 1/2: 111968891, mboat2b (111972720), mboat1 (111978364), 112068110; lysophosphatidic acid acyltransferase / lysophosphatidylinositol acyltransferase: agpat4 (111968075), 111971005, 111975994, 112070317; lysophosphatidiate acyltransferase: 111968112, 111978165.
- sn-Glycerol 3-phosphate <=> Glycerone phosphate. sn-Glycerol 3-phosphate + FAD <=> Glycerone phosphate + FADH2 (R00848, EC 1.1.5.3). Catalysed by glycerol-3-phosphate dehydrogenase: gpd2 (111959323), 112079712.
- sn-Glycerol 3-phosphate => 1-Acyl-sn-glycerol 3-phosphate. sn-Glycerol 3-phosphate + Acyl-CoA <=> 1-Acyl-sn-glycerol 3-phosphate + CoA (R00851, EC 2.3.1.15). Catalysed by glycerol-3-phosphate O-acyltransferase 1/2: gpat2 (111957379), gpam (111978068); glycerol-3-phosphate O-acyltransferase 3/4: 111957965, 111958083, 111961404, 111974004, 111974627, 111981297, 111982119.
- CDP-glycerol => sn-Glycerol 3-phosphate. CDP-glycerol + H2O <=> CMP + sn-Glycerol 3-phosphate (R00855, EC 3.6.1.16). Catalysed by manganese-dependent ADP-ribose/CDP-alcohol diphosphatase: adprm (111967034).
- Phosphatidylcholine => Phosphatidylserine. Phosphatidylcholine + L-Serine <=> Phosphatidylserine + Choline (R07377). Catalysed by phosphatidylserine synthase 1: 112068403.
- Phosphatidylserine => 2-Acyl-sn-glycero-3-phosphoserine. Phosphatidylserine + H2O <=> 2-Acyl-sn-glycero-3-phosphoserine + Fatty acid (R04034, EC 3.1.1.111, 3.1.1.32). Catalysed by phosphatidylserine sn-1 acylhydrolase: 111959540, pla1a (111978675); HRAS-like suppressor 3: 111964201, 111965937, 111965938, 111967267.
- 2-Acyl-sn-glycero-3-phosphocholine => sn-Glycero-3-phosphocholine. 2-Acyl-sn-glycero-3-phosphocholine + H2O <=> sn-Glycero-3-phosphocholine + Fatty acid (R02747, EC 3.1.1.5). Catalysed by lysophospholipase II: lypla2 (111956004), 112080542; phospholipase B1, membrane-associated: plb1, si:dkey-177p2.18, 112068685; lysophospholipid hydrolase: 111963960, 111974955, pnpla6, 112074382.
- Phosphatidylethanolamine => Phosphatidate. Phosphatidylethanolamine + H2O <=> Ethanolamine + Phosphatidate (R02051, EC 3.1.4.4). Catalysed by phospholipase D1/2: pld2, 111973160, 111980817; phospholipase D3/4: 111963226, 111982799, 111982801, 112068201.
- Phosphatidylethanolamine => Ethanolamine phosphate + 1,2-Diacyl-sn-glycerol. Phosphatidylethanolamine + H2O <=> 1,2-Diacyl-sn-glycerol + Ethanolamine phosphate (R02052, EC 3.1.4.62). Catalysed by sphingomyelin synthase / ceramide phosphoethanolamine synthase / phosphatidylethanolamine phospholipase C: 111951930, 111967783, 111977849, sgms2a (112071964), 112079458; ceramide phosphoethanolamine synthase / phosphatidylethanolamine phospholipase C: 111978103, 112070115, 112073749.
- Ethanolamine phosphate => Acetaldehyde. Ethanolamine phosphate + H2O <=> Acetaldehyde + Ammonia + Orthophosphate (R00748, EC 4.2.3.2). Catalysed by ethanolamine-phosphate phospho-lyase: etnppl (111960266).
- Ethanolamine phosphate => N-Methylethanolamine phosphate. S-Adenosyl-L-methionine + Ethanolamine phosphate <=> S-Adenosyl-L-homocysteine + N-Methylethanolamine phosphate (R02037, EC 2.1.1.103). Catalysed by phosphoethanolamine N-methyltransferase: 111965593, 112077161.
- N-Methylethanolamine phosphate => Phosphodimethylethanolamine. S-Adenosyl-L-methionine + N-Methylethanolamine phosphate <=> S-Adenosyl-L-homocysteine + Phosphodimethylethanolamine (R06868, EC 2.1.1.103). Catalysed by phosphoethanolamine N-methyltransferase: 111965593, 112077161.
- Phosphodimethylethanolamine => Choline phosphate. S-Adenosyl-L-methionine + Phosphodimethylethanolamine <=> S-Adenosyl-L-homocysteine + Choline phosphate (R06869, EC 2.1.1.103). Catalysed by phosphoethanolamine N-methyltransferase: 111965593, 112077161.
- Ethanolamine phosphate => Ethanolamine. Ethanolamine phosphate + H2O <=> Ethanolamine + Orthophosphate (R06870, EC 3.1.3.75). Catalysed by phosphoethanolamine/phosphocholine phosphatase: 111978385, 111981137, 111981248.
- Phosphatidylethanolamine => 1-Acyl-sn-glycero-3-phosphoethanolamine. Phosphatidylethanolamine + H2O <=> 1-Acyl-sn-glycero-3-phosphoethanolamine + Fatty acid (R02053, EC 3.1.1.4). Catalysed by secretory phospholipase A2: 111949941, 111950505, 111957543, 111963655, 111974663, 111974665, 111975153, 111980488, 111981698, 111982298, pla2g3, 112073888, 112073889, 112074112, pla2g12a, 112074600, proca1; phospholipase B1, membrane-associated: plb1, si:dkey-177p2.18, 112068685; cytosolic phospholipase A2: 111971555, pla2g4ab, pla2g4f.1, pla2g4aa; calcium-independent phospholipase A2: pla2g6; HRAS-like suppressor 3: 111964201, 111965937, 111965938, 111967267.
- 1-Acyl-sn-glycero-3-phosphoethanolamine => sn-Glycero-3-phosphoethanolamine. 1-Acyl-sn-glycero-3-phosphoethanolamine + H2O <=> Fatty acid + sn-Glycero-3-phosphoethanolamine (R03416, EC 3.1.1.5). Catalysed by lysophospholipase I: lypla1; phospholipase B1, membrane-associated: plb1, si:dkey-177p2.18, 112068685; lysophospholipid hydrolase: 111963960, 111974955, pnpla6, 112074382.
- sn-Glycero-3-phosphoethanolamine => Ethanolamine + sn-Glycerol 3-phosphate. sn-Glycero-3-phosphoethanolamine + H2O <=> Ethanolamine + sn-Glycerol 3-phosphate (R01470, EC 3.1.4.2). Catalysed by glycerophosphocholine phosphodiesterase GPCPD1: gpcpd1, 112074500; glycerophosphocholine phosphodiesterase: 111982771.
- 1-Acyl-sn-glycero-3-phosphoethanolamine => Phosphatidylethanolamine. Phosphatidylethanolamine + CoA <=> 1-Acyl-sn-glycero-3-phosphoethanolamine + Acyl-CoA (R04480, EC 2.3.1.23). Catalysed by lysophospholipid acyltransferase: lpcat4; lysophospholipid acyltransferase 5: 111959007, 111965224; lysophospholipid acyltransferase 1/2: 111968891, mboat2b, mboat1, 112068110.
- Phosphatidylethanolamine => 2-Acyl-sn-glycero-3-phosphoethanolamine. Phosphatidylethanolamine + H2O <=> 2-Acyl-sn-glycero-3-phosphoethanolamine + Fatty acid (R02054, EC 3.1.1.32). Catalysed by HRAS-like suppressor 3: 111964201, 111965937, 111965938, 111967267.
- 2-Acyl-sn-glycero-3-phosphoethanolamine => sn-Glycero-3-phosphoethanolamine. 2-Acyl-sn-glycero-3-phosphoethanolamine + H2O <=> Fatty acid + sn-Glycero-3-phosphoethanolamine (R03417, EC 3.1.1.5). Catalysed by lysophospholipase II: lypla2, 112080542; phospholipase B1, membrane-associated: plb1, si:dkey-177p2.18, 112068685; lysophospholipid hydrolase: 111963960, 111974955, pnpla6, 112074382.
- Phosphatidylethanolamine => Phosphatidylserine. Phosphatidylethanolamine + L-Serine <=> Phosphatidylserine + Ethanolamine (R07376, EC 2.7.8.29). Catalysed by phosphatidylserine synthase 2: ptdss2 (111962000).
- CDP-diacylglycerol => Phosphatidylglycerophosphate. CDP-diacylglycerol + sn-Glycerol 3-phosphate <=> CMP + Phosphatidylglycerophosphate (R01801, EC 2.7.8.5). Catalysed by CDP-diacylglycerol---glycerol-3-phosphate 3-phosphatidyltransferase: 111968148, 111978207.
- CDP-diacylglycerol + Phosphatidylglycerol => Cardiolipin. Phosphatidylglycerol + CDP-diacylglycerol <=> Cardiolipin + CMP (R02030, EC 2.7.8.41). Catalysed by cardiolipin synthase (CMP-forming): crls1 (111968628).
- Monolysocardiolipin => Cardiolipin. Acyl-CoA + Monolysocardiolipin <=> CoA + Cardiolipin (R09037, EC 2.3.1.-). Catalysed by lysocardiolipin and lysophospholipid acyltransferase: lclat1.
- CDP-diacylglycerol => 1-Phosphatidyl-D-myo-inositol. CDP-diacylglycerol + myo-Inositol <=> CMP + 1-Phosphatidyl-D-myo-inositol (R01802, EC 2.7.8.11). Catalysed by CDP-diacylglycerol--inositol 3-phosphatidyltransferase: cdipt (111981032).
- 1-Acylglycerophosphoinositol => 1-Phosphatidyl-D-myo-inositol. Acyl-CoA + 1-Acylglycerophosphoinositol <=> CoA + 1-Phosphatidyl-D-myo-inositol (R09034, EC 2.3.1.-). Catalysed by lysocardiolipin and lysophospholipid acyltransferase: lclat1; lysophospholipid acyltransferase 7: mboat7 (112072288), 112078196; lysophosphatidic acid acyltransferase / lysophosphatidylinositol acyltransferase: agpat4, 111971005, 111975994, 112070317.
- 1-Acyl-sn-glycero-3-phosphoserine => Phosphatidylserine. Acyl-CoA + 1-Acyl-sn-glycero-3-phosphoserine <=> CoA + Phosphatidylserine (R09035, EC 2.3.1.-). Catalysed by lysophospholipid acyltransferase: lpcat4; lysophospholipid acyltransferase 5: 111959007, 111965224; lysophospholipid acyltransferase 1/2: 111968891, mboat2b, mboat1, 112068110.
- 1-Acyl-sn-glycero-3-phosphoglycerol => Phosphatidylglycerol. Acyl-CoA + 1-Acyl-sn-glycero-3-phosphoglycerol <=> CoA + Phosphatidylglycerol (R09036, EC 2.3.1.-). Catalysed by lysophosphatidylcholine acyltransferase / lyso-PAF acetyltransferase: lpcat1, lpcat2; lysophospholipid acyltransferase: lpcat4; lysocardiolipin and lysophospholipid acyltransferase: lclat1; lysophosphatidylglycerol acyltransferase 1: lpgat1 (111954349), 111973078.

[Modules complete in this genome]
- Phosphatidylcholine (PC) biosynthesis, choline => PC (M00090)
- Phosphatidylcholine (PC) biosynthesis, PE => PC (M00091)
- Phosphatidylethanolamine (PE) biosynthesis, ethanolamine => PE (M00092)
